Organism: Drosophila erecta. Proteins placed by automatic annotation (unreviewed entries).

Sub-pathway: D-glyceraldehyde 3-phosphate and glycerone phosphate from D-glucose
Step 1 of 4: hexokinase (EC 2.7.1.1); glucokinase (EC 2.7.1.2). Genes: Dere\GG11476 (Dere_GG11476, B3P677)
  D-glucose + ATP = D-glucose 6-phosphate + ADP + H(+) [RHEA:17825]
  a D-hexose + ATP = a D-hexose 6-phosphate + ADP + H(+) [RHEA:22740]
  D-fructose + ATP = D-fructose 6-phosphate + ADP + H(+) [RHEA:16125]
Step 1 of 4: hexokinase (EC 2.7.1.1); glucokinase (EC 2.7.1.2); mannokinase (EC 2.7.1.7). Genes: Dere\GG22367 (Dere_GG22367, B3NQM5), Dere\GG18317 (Dere_GG18317, B3NT59), Dere\GG11478 (Dere_GG11478, B3P676)
  D-glucose + ATP = D-glucose 6-phosphate + ADP + H(+) [RHEA:17825]
  a D-hexose + ATP = a D-hexose 6-phosphate + ADP + H(+) [RHEA:22740]
  D-fructose + ATP = D-fructose 6-phosphate + ADP + H(+) [RHEA:16125]
  D-mannose + ATP = D-mannose 6-phosphate + ADP + H(+) [RHEA:11028]
Step 2 of 4: glucose-6-phosphate isomerase (EC 5.3.1.9). Genes: Dere\GG10610 (Dere_GG10610, B3N847)
  alpha-D-glucose 6-phosphate = beta-D-fructose 6-phosphate [RHEA:11816]
Step 3 of 4: 6-phosphofructokinase (EC 2.7.1.11). Genes: Dere\GG24141 (Dere_GG24141, B3N6I2)
  beta-D-fructose 6-phosphate + ATP = beta-D-fructose 1,6-bisphosphate + ADP + H(+) [RHEA:16109]
Step 4 of 4: fructose-bisphosphate aldolase (EC 4.1.2.13). Genes: Dere\GG11473 (Dere_GG11473, B3P681), Dere\GG12193 (Dere_GG12193, B3P686)
  beta-D-fructose 1,6-bisphosphate = D-glyceraldehyde 3-phosphate + dihydroxyacetone phosphate [RHEA:14729]

Sub-pathway: D-glyceraldehyde 3-phosphate from glycerone phosphate
Step 1 of 1: triose-phosphate isomerase (EC 5.3.1.1). Genes: Dere\GG11962 (Dere_GG11962, B3P7Y1)
  D-glyceraldehyde 3-phosphate = dihydroxyacetone phosphate [RHEA:18585]

Sub-pathway: pyruvate from D-glyceraldehyde 3-phosphate
Step 1 of 5: glyceraldehyde-3-phosphate dehydrogenase (phosphorylating) (EC 1.2.1.12); glyceraldehyde-3-phosphate dehydrogenase (NAD(P)(+)) (phosphorylating) (EC 1.2.1.59). Genes: Dere\GG10711 (Dere_GG10711, B3N9E6), Dere\GG22232 (Dere_GG22232, B3NP42), Dere\GG17924 (Dere_GG17924, B3NXI3)
  D-glyceraldehyde 3-phosphate + phosphate + NAD(+) = (2R)-3-phospho-glyceroyl phosphate + NADH + H(+) [RHEA:10300]
Step 2 of 5: phosphoglycerate kinase (EC 2.7.2.3). Genes: Dere\GG24499 (Dere_GG24499, B3NA48), Dere\GG24497 (Dere_GG24497, B3NA50)
  (2R)-3-phosphoglycerate + ATP = (2R)-3-phospho-glyceroyl phosphate + ADP [RHEA:14801]
Step 5 of 5: pyruvate kinase (EC 2.7.1.40). Genes: Dere\GG24888 (Dere_GG24888, B3NA65), Dere\GG11124 (Dere_GG11124, B3P7K3), Dere\GG11123 (Dere_GG11123, B3P7K4)
  pyruvate + ATP = phosphoenolpyruvate + ADP + H(+) [RHEA:18157]

Not placed at a step:
Other members. Genes: Dere\GG24579 (Dere_GG24579, B3N8X1), Dere\GG21066 (Dere_GG21066, B3P3N4)

Pathway: glycolysis (carbohydrate degradation) in Drosophila erecta.
